KLHL31
Organism: Homo sapiens
Evidence: text mining, prediction, high-throughput screens or automatic expansion of pathway diagrams; not curated as such by hand
Identifier: Q9H511
Protein name: Kelch-like protein 31

Text-mined or predicted regulation:
- HIF1A (Hypoxia-inducible factor 1-alpha) regulates transcription of KLHL31 [HTRIdb, PAZAR, DoRothEA confidence D; PMID 19828020]
- Transcription factors without a cited paper, each regulates transcription of KLHL31: BMAL1 [ReMap, DoRothEA confidence D]; CEBPA, GATA3 [ARACNe-GTEx, PAZAR, DoRothEA confidence D]; CTCF, E2F1, FOS, FOXA1, GATA2, HNF4A, MITF, SOX2, STAT1, TAL1, TFAP2C [PAZAR, DoRothEA confidence D]